Organism: Miscanthus sinensis
Source: MapMan bin assignment (PLAZA 5.0)

Component (2):
Misin01G370300, Misin02G360700

Component (3):
Misin12G013900, Misin11G012700, Misin12G004400

MapMan bin: RNA processing > RNA modification > adenosine deamination > TAD2-TAD3 tRNA adenosine deaminase complex
Identifier: 16.5.1.2
Parent bin: RNA processing > RNA modification > adenosine deamination
Child terms with annotated genes: RNA processing > RNA modification > adenosine deamination > TAD2-TAD3 tRNA adenosine deaminase complex > component TAD2 (2); RNA processing > RNA modification > adenosine deamination > TAD2-TAD3 tRNA adenosine deaminase complex > component TAD3 (3)
